# RNA biosynthesis > transcriptional regulation > transcriptional repression > PPD-KIX repressor complex > component PEAPOD

Organism: Zostera marina
Source: MapMan bin assignment (PLAZA 5.0)

Genes assigned to this bin (1):
- Zosma06g26530

Identifier: 15.5.51.7.1
Parent bin: RNA biosynthesis > transcriptional regulation > transcriptional repression > PPD-KIX repressor complex
